OR10A5: predicted functional interactions
Reactome functional interaction network. Organism: Homo sapiens.

OR10A5 has a predicted functional interaction (classifier score) with OR1A1 (0.90), OR4D1 (0.90), OR52J3 (0.90), OR7A5 (0.91).